CTP biosynthesis via de novo pathway in Capnocytophaga canimorsus Cc5

Class: Pyrimidine metabolism. Proteins placed by automatic annotation (unreviewed entries).

Sub-pathway: UDP from UMP (UMPK route)
Step 1 of 1: UMP kinase (EC 2.7.4.22). Genes: pyrH (Ccan_05500, F9YSJ7)
  UMP + ATP = UDP + ADP [RHEA:24400]

Sub-pathway: CTP from UDP
Step 2 of 2: CTP synthase (glutamine hydrolyzing) (EC 6.3.4.2). Genes: pyrG (Ccan_11480, F9YVV0)
  UTP + L-glutamine + ATP + H2O = CTP + L-glutamate + ADP + phosphate + 2 H(+) [RHEA:26426]
  UTP + NH4(+) + ATP = CTP + ADP + phosphate + 2 H(+) [RHEA:16597]
  L-glutamine + H2O = L-glutamate + NH4(+) [RHEA:15889]
